Path2Models BMID000000141709: Taurine and hypotaurine metabolism
Organism: Brucella abortus (strain 2308)
5 reactions and 12 genes.
The model assigns no subsystems; reactions are grouped by the KEGG pathway of their KEGG reaction, so a group may be only a fragment of its pathway. Arrows are two-way because the pipeline did not curate directions.

- H2O + NAD(+) + L-glutamate <=> H(+) + NADH(2-) + NH4(+) + 2-oxoglutarate in the intracellular. L-glutamate:NAD+ oxidoreductase (deaminating) (EC 1.4.1.2, 1.4.1.3, 1.4.1.4), encoded by BAB1_1827 or BAB1_0228 or BAB1_0314 or BAB1_1514 or BAB2_0053 or BAB2_0054 or MetaCyc_GJOQ_1871_MONOMER.
- H(+) + L-cysteate(1-) <=> CO(2) + taurine in the intracellular. 3-Sulfo-L-alanine carboxy-lyase (taurine-forming) (EC 4.1.1.-, 4.1.1.15, 4.1.1.29), encoded by BAB2_0865 or BAB2_0866.
- H(+) + 3-sulfino-L-alanine <=> CO(2) + hypotaurine zwitterion in the intracellular. 3-Sulfino-L-alanine carboxy-lyase (EC 4.1.1.15, 4.1.1.29), encoded by BAB2_0865 or BAB2_0866.
- acetyl phosphate(2-) + ADP <=> acetate + ATP in the intracellular. ATP:acetate phosphotransferase (EC 2.7.2.1, 2.7.2.15), encoded by BAB2_0835 or MetaCyc_GJOQ_3087_MONOMER.
- CoA + acetyl phosphate(2-) <=> acetyl-CoA(4-) + phosphate in the intracellular. acetyl-CoA:phosphate acetyltransferase (EC 2.3.1.8), encoded by MetaCyc_GJOQ_1055_MONOMER.

Genes: BAB1_1827, BAB1_0228, BAB1_0314, BAB1_1514, BAB2_0053, BAB2_0054, MetaCyc_GJOQ_1871_MONOMER, BAB2_0865, BAB2_0866, BAB2_0835, MetaCyc_GJOQ_3087_MONOMER, MetaCyc_GJOQ_1055_MONOMER